# Nonribosomal peptide structures - Pikeienuella piscinae
KEGG pathway hdh01054
Organism: Pikeienuella piscinae (Prokaryotes > Bacteria > Alphaproteobacteria > Pikeienuella)
Projected from a reference pathway through KEGG orthologs, so not all of it need apply to this organism.
Class: Metabolism > Metabolism of terpenoids and polyketides

## Genes
- G5B40_03575: aspartate/glutamate racemase family protein [K01779; EC 5.1.1.13]

## Compounds on the reference map, across all species
L-Serine; Viomycin; Bleomycin B2; Microcystin LR; Gramicidin S; Pristinamycin IA; Mycosubtilin; Tyrocidine; Fengycin; Surfactin; Lichenysin D; Iturin A; Bacillomycin D; Syringomycin; Bacitracin A; Aminomalonyl-[acp]; Colibactin
